D-alanine biosynthesis in Streptococcus intermedius B196

Class: Amino-acid biosynthesis. Proteins placed by automatic annotation (unreviewed entries).

Sub-pathway: D-alanine from L-alanine
Step 1 of 1: alanine racemase (EC 5.1.1.1). Genes: alr (SIR_1480, T1ZGH9)
  L-alanine = D-alanine [RHEA:20249]
